Lipoprotein biosynthesis (signal peptide cleavage) in Corynebacterium durum F0235

Class: Protein modification. Proteins placed by automatic annotation (unreviewed entries).

Other members. Genes: lspA (HMPREF9997_01635, L1MER4)
